Pathway: Nitrogen metabolism - Pseudomonas cavernae
KEGG pathway pcav00910
Organism: Pseudomonas cavernae (Prokaryotes > Bacteria > other Gammaproteobacteria > Pseudomonas)
Projected from a reference pathway through KEGG orthologs, so not all of it need apply to this organism.
Only part of this genome's gene assignments is listed here.
Class: Metabolism > Energy metabolism

Assimilatory nitrate reduction, nitrate => ammonia (module M00531, complete in this genome):
1) Nitrate <=> Nitrite. Nitrite + Acceptor + H2O <=> Nitrate + Reduced acceptor (R00798, EC 1.7.99.-). Catalysed by assimilatory nitrate reductase catalytic subunit: D3880_10680.
2) Nitrite => Ammonia. Ammonia + 3 NAD+ + 2 H2O <=> Nitrite + 3 NADH + 3 H+ (R00787, EC 1.7.1.4). Catalysed by nitrite reductase [NAD(P)H] small subunit: nirD (D3880_10685); nitrite reductase [NAD(P)H] large subunit: D3880_10690. Alternatively: Ammonia + 3 NADP+ + 2 H2O <=> Nitrite + 3 NADPH + 3 H+ (R00789, EC 1.7.1.4). Catalysed by nitrite reductase [NAD(P)H] small subunit: nirD; nitrite reductase [NAD(P)H] large subunit: D3880_10690.

Further reactions:
  Carbamoyl phosphate => Carbamate. ATP + Carbamate <=> ADP + Carbamoyl phosphate (R01395, EC 2.7.2.2). Catalysed by carbamate kinase: arcC (D3880_21040).
  Ammonia => L-Glutamine. ATP + L-Glutamate + Ammonia <=> ADP + Orthophosphate + L-Glutamine (R00253, EC 6.3.1.2). Catalysed by glutamine synthetase: D3880_00695, D3880_00965, D3880_00975, D3880_02235, D3880_03870, D3880_08875, D3880_09505, D3880_15390, D3880_19660, D3880_20745, D3880_22345.
  L-Glutamate <=> Ammonia. L-Glutamate + NAD+ + H2O <=> 2-Oxoglutarate + Ammonia + NADH + H+ (R00243, EC 1.4.1.2). Catalysed by glutamate dehydrogenase: D3880_14450.
  L-Glutamate <=> Ammonia. L-Glutamate + NADP+ + H2O <=> 2-Oxoglutarate + Ammonia + NADPH + H+ (R00248, EC 1.4.1.13, 1.4.1.4). Catalysed by glutamate dehydrogenase (NADP+): D3880_19160; glutamate synthase (NADPH) large chain: D3880_20470; glutamate synthase (NADPH) small chain: D3880_20465.
  L-Glutamine => L-Glutamate. 2 L-Glutamate + NADP+ <=> L-Glutamine + 2-Oxoglutarate + NADPH + H+ (R00114, EC 1.4.1.13). Catalysed by glutamate synthase (NADPH) large chain: D3880_20470; glutamate synthase (NADPH) small chain: D3880_20465.
  CO2 => HCO3-. HCO3- + H+ <=> CO2 + H2O (R10092, EC 4.2.1.1). Catalysed by carbonic anhydrase: D3880_00260, D3880_04620.
  2-Nitropropane => Nitrite. Ethylnitronate + Oxygen + Reduced FMN <=> Acetaldehyde + Nitrite + FMN + H2O (R00025, EC 1.13.12.16). Catalysed by nitronate monooxygenase: D3880_02635, D3880_03650.

Other genes on the map:
  D3880_10720: NarK/NasA family nitrate transporter [K02575]
  D3880_08745: twin-arginine translocation signal domain-containing protein [K15576]
  ntrB (D3880_08740): nitrate ABC transporter, permease protein [K15577]
  D3880_08735: ABC transporter ATP-binding protein [K15578; EC 7.3.2.4]

Modules complete in this genome:
  Assimilatory nitrate reduction, nitrate => ammonia (M00531)
